DTTP biosynthesis in Nocardia alba

Class: Pyrimidine metabolism. Proteins placed by automatic annotation (unreviewed entries).

Member: thymidylate synthase (EC 2.1.1.45). Genes: thyA (DFR71_1054, A0A4V2PC58)
  dUMP + (6R)-5,10-methylene-5,6,7,8-tetrahydrofolate = 7,8-dihydrofolate + dTMP [RHEA:12104]
